Glucosinolate biosynthesis - Daucus carota (carrot)
KEGG pathway dcr00966
Organism: Daucus carota (carrot) (Eukaryotes > Plants > Eudicots > Parsley family)
Genes are placed on KEGG's reference pathway by orthology. The organism may not use every step.
Class: Metabolism > Biosynthesis of other secondary metabolites

[Reactions]
  L-Leucine <=> 4-Methyl-2-oxopentanoate. L-Leucine + 2-Oxoglutarate <=> 4-Methyl-2-oxopentanoate + L-Glutamate (R01090, EC 2.6.1.42). Catalysed by branched-chain amino acid aminotransferase: 108193760, 108200505, 108202014, 108218840, 108227812.
  L-Valine <=> 3-Methyl-2-oxobutanoic acid. L-Valine + 2-Oxoglutarate <=> 3-Methyl-2-oxobutanoic acid + L-Glutamate (R01214, EC 2.6.1.42). Catalysed by branched-chain amino acid aminotransferase: 108193760, 108200505, 108202014, 108218840, 108227812.
  L-Isoleucine <=> (S)-3-Methyl-2-oxopentanoic acid. L-Isoleucine + 2-Oxoglutarate <=> (S)-3-Methyl-2-oxopentanoic acid + L-Glutamate (R02199, EC 2.6.1.42). Catalysed by branched-chain amino acid aminotransferase: 108193760, 108200505, 108202014, 108218840, 108227812.
  2-(2'-Methylthio)ethylmalic acid <=> 3-(2'-Methylthio)ethylmalic acid (R08620, EC 4.2.1.170). Catalysed by 3-isopropylmalate/(R)-2-methylmalate dehydratase large subunit: 108196771, 108199508.
  2-Oxo-5-methylthiopentanoic acid <=> Homomethionine. 2-Oxo-5-methylthiopentanoic acid + L-Amino acid <=> Homomethionine + 2-Oxo acid (R08622, EC 2.6.1.-). Catalysed by branched-chain amino acid aminotransferase: 108193760, 108200505, 108202014, 108218840, 108227812.
  2-(3'-Methylthio)propylmalic acid <=> 3-(3'-Methylthio)propylmalic acid (R08624, EC 4.2.1.170). Catalysed by 3-isopropylmalate/(R)-2-methylmalate dehydratase large subunit: 108196771, 108199508.
  2-Oxo-6-methylthiohexanoic acid <=> Dihomomethionine. 2-Oxo-6-methylthiohexanoic acid + L-Amino acid <=> Dihomomethionine + 2-Oxo acid (R08626, EC 2.6.1.-). Catalysed by branched-chain amino acid aminotransferase: 108193760, 108200505, 108202014, 108218840, 108227812.
  2-(4'-Methylthio)butylmalic acid <=> 3-(4'-Methylthio)butylmalic acid (R08628, EC 4.2.1.170). Catalysed by 3-isopropylmalate/(R)-2-methylmalate dehydratase large subunit: 108196771, 108199508.
  2-(5'-Methylthio)pentylmalic acid <=> 3-(5'-Methylthio)pentylmalic acid (R08634, EC 4.2.1.170). Catalysed by 3-isopropylmalate/(R)-2-methylmalate dehydratase large subunit: 108196771, 108199508.
  2-(6'-Methylthio)hexylmalic acid <=> 3-(6'-Methylthio)hexylmalic acid (R08641, EC 4.2.1.170). Catalysed by 3-isopropylmalate/(R)-2-methylmalate dehydratase large subunit: 108196771, 108199508.
  2-(7'-Methylthio)heptylmalic acid <=> 3-(7'-Methylthio)heptylmalic acid (R08645, EC 4.2.1.170). Catalysed by 3-isopropylmalate/(R)-2-methylmalate dehydratase large subunit: 108196771, 108199508.
